One subsystem of Hypericibacter-adhaerens (paromita98/RECONSTRUCTION-OF-GENOME-SCALE-METABOLIC-MODEL), a genome-scale metabolic model of Hypericibacter adhaerens: 7 reactions.

reaction | equation | compartment | EC | gene rule | PMID
flavanone lyase (decyclizing) | Isosalipurpol => Naringenin | cytosol | 5.5.1.6 | - | -
Flavanone lyase (decyclizing) | 2'-Hydroxychalcone => Flavanone | cytosol | 5.5.1.6 | - | -
flavanone lyase (decyclizing) | Isoliquiritigenin => Liquiritigenin | cytosol | 5.5.1.6 | - | -
flavanone lyase (decyclizing) | Pinocembrin chalcone => Pinocembrin | cytosol | 5.5.1.6 | - | -
flavanone lyase (decyclizing) | Butein => Butin | cytosol | 5.5.1.6 | - | -
Flavanone lyase (decyclizing) | 2'-Hydroxychalcone => (2S)-Flavanone | cytosol | 5.5.1.6 | - | -
Taxofolin isomerase | Taxifolin <=> Alphitonin-c0 | cytosol | 5.5.1.6 | - | -

Subsystem: isoflavonoid biosynthesis I